Entner-Doudoroff pathway in Luteimonas chenhongjianii 100111

Genome GCF_002327105.1 (Gammaproteobacteria); 1 of 1 orthologous groups present.

- Eda, 2-keto-3-deoxy-6-phosphogluconate aldolase (COG0800; EC 4.1.2.14): CNR27_RS10050 (WP_096298430.1, 218 aa)
  2-dehydro-3-deoxy-6-phospho-D-gluconate = D-glyceraldehyde 3-phosphate + pyruvate
